# Redox homeostasis > thiol-based redox regulation > methionine sulfoxide reductase activities > methionine S-enantiomer sulfoxide reductase (MsrA)

Organism: Arabidopsis thaliana
Source: MapMan bin assignment (MapMan store resource 532)

Genes assigned to this bin (5):
PMSR3, PMSR4, PMSR2, PMSR1, MSRA5

Identifier: 10.4.4.1
Parent bin: Redox homeostasis > thiol-based redox regulation > methionine sulfoxide reductase activities
